Organism: Carpinus fangiana
Source: MapMan bin assignment (PLAZA 5.0)

Preinitiation (23):
Cfa001165 Cfa001212 Cfa002408 Cfa002838 Cfa003907 Cfa005070 Cfa005802 Cfa009472 Cfa009762 Cfa010797 Cfa011669 Cfa015815 Cfa016076 Cfa018528 Cfa020264 Cfa020535 Cfa020868 Cfa022174 Cfa022750 Cfa025166 Cfa026360 Cfa026404 Cfa026932

Initiation (7):
Cfa001997, Cfa005236, Cfa027228, Cfa005817, Cfa017506, Cfa004377, Cfa001322

Elongation (29):
Cfa026638, Cfa024010, Cfa018570, Cfa022789, Cfa025881, Cfa012589, Cfa019543, Cfa009312, Cfa016104, Cfa004033, Cfa011630, Cfa002919, Cfa019342, Cfa009383, Cfa023452, Cfa012117, Cfa013500, Cfa020669, Cfa010012, Cfa005156, Cfa025645, Cfa025827, Cfa017715, Cfa025270, Cfa016620,
Cfa023584, Cfa018559, Cfa025390, Cfa021941

Maturation (11):
Cfa014827, Cfa010294, Cfa026153, Cfa026676, Cfa000723, Cfa003473, Cfa025467, Cfa001145, Cfa005130, Cfa011006, Cfa010446

Telomere (16):
Cfa003540, Cfa019653, Cfa016855, Cfa011519, Cfa006663, Cfa023195, Cfa001457, Cfa005432, Cfa017364, Cfa008089, Cfa026815, Cfa004492, Cfa011869, Cfa021527, Cfa025801, Cfa018501

Endoreduplication (1):
Cfa017488

MapMan bin: Cell cycle organisation > DNA replication
Identifier: 13.2
Parent bin: Cell cycle organisation
Child terms with annotated genes: Cell cycle organisation > DNA replication > preinitiation (23); Cell cycle organisation > DNA replication > initiation (7); Cell cycle organisation > DNA replication > elongation (29); Cell cycle organisation > DNA replication > maturation (11); Cell cycle organisation > DNA replication > telomere replication (16); Cell cycle organisation > DNA replication > endoreduplication (1)
